Organism: secondary endosymbiont of Ctenarytaina eucalypti. Proteins placed by automatic annotation (unreviewed entries).

Member: 4-hydroxybenzoate polyprenyltransferase (EC 2.5.1.39). Genes: ubiA (A359_09290, J3YSM4)
  all-trans-octaprenyl diphosphate + 4-hydroxybenzoate = 4-hydroxy-3-(all-trans-octaprenyl)benzoate + diphosphate [RHEA:27782]
Member: 2-methoxy-6-polyprenyl-1,4-benzoquinol methylase (EC 2.1.1.201); demethylmenaquinone methyltransferase (EC 2.1.1.163). Genes: ubiE (A359_08700, J3VTD8)
  a 2-methoxy-6-(all-trans-polyprenyl)benzene-1,4-diol + S-adenosyl-L-methionine = a 5-methoxy-2-methyl-3-(all-trans-polyprenyl)benzene-1,4-diol + S-adenosyl-L-homocysteine + H(+) [RHEA:28286]
  a 2-demethylmenaquinol + S-adenosyl-L-methionine = a menaquinol + S-adenosyl-L-homocysteine + H(+) [RHEA:42640]
Member: 4-hydroxy-3-polyprenylbenzoate decarboxylase (EC 4.1.1.98). Genes: ubiD (A359_08730, J3Z4L4)
  a 4-hydroxy-3-(all-trans-polyprenyl)benzoate + H(+) = a 2-(all-trans-polyprenyl)phenol + CO2 [RHEA:41680]
Member: 3-demethylubiquinol 3-O-methyltransferase (EC 2.1.1.64); 2-polyprenyl-6-hydroxyphenol methylase (EC 2.1.1.222). Genes: ubiG (A359_01260, J3Z2U7)
  a 3-demethylubiquinol + S-adenosyl-L-methionine = a ubiquinol + S-adenosyl-L-homocysteine + H(+) [RHEA:44380]
  a 3-(all-trans-polyprenyl)benzene-1,2-diol + S-adenosyl-L-methionine = a 2-methoxy-6-(all-trans-polyprenyl)phenol + S-adenosyl-L-homocysteine + H(+) [RHEA:31411]
Other members. Genes: A359_05300 (J3TFE8), A359_06310 (J3TFJ5), ubiK (A359_02590, J3TX42), ubiJ (A359_08690, J3TY28), A359_05290 (J3VSL2), ubiB (A359_08680, J3Z4L0)

Pathway: ubiquinone biosynthesis (cofactor biosynthesis) in secondary endosymbiont of Ctenarytaina eucalypti.
